Toll-like receptor signaling pathway - Rhynchophorus ferrugineus (red palm weevil)
KEGG pathway rfg04620
Organism: Rhynchophorus ferrugineus (red palm weevil) (Eukaryotes > Animals > Insects > Coleoptera)
Genes are placed on KEGG's reference pathway by orthology. The organism may not use every step.
Class: Organismal Systems > Immune system

Interactions and regulation (reference wiring, genes placed by orthology)
- Key: -> activation, -| inhibition, => induced expression, =| repressed expression, --- binding, -+- dissociation, ..> indirect effect, -/- lost interaction, ... state change.
- Mtl group (Mtl, 143191142 [RAC1], 143202950 [RAC1], 143204117 [RAC1]) -> Pi3K21B/143199448 [PIK3CA_B_D]/143199449 [PIK3CA_B_D]
- Pi3K21B/143199448 [PIK3CA_B_D]/143199449 [PIK3CA_B_D] -> Akt (indirect effect)
- Akt -> Rel (indirect effect)
- Myd88 -> Fadd; the complex of pll + 143190027 [IRAK4]
- Fadd -> Dredd
- the complex of pll + 143190027 [IRAK4] -> Traf6
- Traf6 -> 143204617 [MAP3K7]
- 143204617 [MAP3K7] -> IKKbeta; lic; Mkk4/143190715 [MAP2K7] (phosphorylation)
- IKKbeta phosphorylates cact
- cact -| Rel
- Mkk4/143190715 [MAP2K7] phosphorylates bsk
- bsk phosphorylates Jra
- lic phosphorylates 143197674 [P38]
- 143197674 [P38] -> Jra
- Myd88 -> Traf6
- 143199759 [MAP3K7IP1] --- Tab2; 143204617 [MAP3K7]
- IKKbeta -> Rel
- Traf6 -> 143204617 [MAP3K7]
- Dsor1 phosphorylates rl
- rl -> Jra
- Myd88 -> pll
- 143190027 [IRAK4] --- Traf6
- 143190027 [IRAK4] -> pll (phosphorylation)

Genes
- 143199448: phosphatidylinositol 4,5-bisphosphate 3-kinase catalytic subunit delta isoform-like isoform X1 [K00922; EC 2.7.1.153]
- 143199449: phosphatidylinositol 4,5-bisphosphate 3-kinase catalytic subunit delta isoform-like isoform X1 [K00922; EC 2.7.1.153]
- Fadd (143201972): FAS-associated death domain protein [K02373]
- Rel (143189985): (RefSeq) nuclear factor NF-kappa-B family member relish isoform X1 [K02580]
- Pi3K21B (143196937): (RefSeq) phosphatidylinositol 3-kinase regulatory subunit alpha isoform X1 [K02649]
- Traf6 (143204917): (RefSeq) TNF-receptor-associated factor 6 [K03175; EC 2.3.2.27]
- Dsor1 (143197235): mitogen-activated protein kinase kinase 1 [K04368; EC 2.7.12.2]
- rl (143199952): (RefSeq) mitogen-activated protein kinase rl isoform X1 [K04371; EC 2.7.11.24]
- Mtl (143190634): ras-related C3 botulinum toxin substrate 1-like [K04392]
- 143191142: ras-like GTP-binding protein RhoL [K04392]
- 143202950: ras-like GTP-binding protein RhoL [K04392]
- 143204117: ras-related protein Rac1 [K04392]
- Dredd (143202368): caspase 8 [K04398; EC 3.4.22.61]
- 143199759: TAK1-binding protein 1 [K04403]
- Tab2 (143189105): TAK1-binding protein 2 [K04404]
- 143204617: mitogen-activated protein kinase kinase kinase 7 [K04427; EC 2.7.11.25]
- Mkk4 (143189602): mitogen-activated protein kinase kinase 4 [K04430; EC 2.7.12.2]
- 143190715: mitogen-activated protein kinase kinase 7 [K04431; EC 2.7.12.2]
- lic (143206631): mitogen-activated protein kinase kinase 3 [K04432; EC 2.7.12.2]
- bsk (143206908): mitogen-activated protein kinase 8/9/10 (c-Jun N-terminal kinase) [K04440; EC 2.7.11.24]
- 143197674: p38 MAP kinase [K04441; EC 2.7.11.24]
- Jra (143189119): (RefSeq) jun-related antigen [K04448]
- Akt (143204582): RAC serine/threonine-protein kinase [K04456; EC 2.7.11.1]
- Myd88 (143191958): myeloid differentiation primary response protein MyD88 [K04729]
- pll (143203795): interleukin-1 receptor-associated kinase 1 [K04730; EC 2.7.11.1]
- 143190027: interleukin-1 receptor-associated kinase 4 [K04733; EC 2.7.11.1]
- cact (143191840): (RefSeq) NF-kappa-B inhibitor cactus [K04734]
- 143193209: toll-interacting protein [K05402]
- IKKepsilon (143195637): (RefSeq) I-kappaB kinase epsilon [K05410; EC 2.7.11.10]
- IKKbeta (143192038): inhibitor of nuclear factor kappa-B kinase subunit beta [K07209; EC 2.7.11.10]
